Organism: Litchfieldella anticariensis FP35 = DSM 16096. Proteins placed by automatic annotation (unreviewed entries).

Sub-pathway: xanthine from guanine
Step 1 of 1: guanine deaminase (EC 3.5.4.3). Genes: L861_02975 (S2KUQ1)
  guanine + H2O + H(+) = xanthine + NH4(+) [RHEA:14665]

Pathway: guanine degradation (purine metabolism) in Litchfieldella anticariensis FP35 = DSM 16096.
